One subsystem of AGORA2 Eggerthella lenta W1BHI6, a genome-scale metabolic model of Eggerthella lenta W1BHI6, version 2.01: 16 reactions and 40 genes.

1. aldehyde dehydrogenase (aminoacetaldehyde, nad[c]), EC 1.2.1.3
   Aminoacetaldehyde + H2O + NAD+ ⇌ Glycine + 2 H+ + NADH  (cytosol)
   Genes: Eggerthella_lenta_W1BHI6.CDS.2420_CDS or Eggerthella_lenta_W1BHI6.CDS.2420
   MetaNetX MNXR27865

2. Acetyl-CoA:carbon-dioxide ligase (ADP-forming), EC 6.4.1.2
   Acetyl-CoA + Carboxybiotin-carboxyl-carrier protein → Holocarboxylase (biotin covalent bound to Lys residue of apoC) + Malonyl-CoA  (cytosol)
   Genes: unknown gene and (Eggerthella_lenta_W1BHI6.CDS.1740_CDS or Eggerthella_lenta_W1BHI6.CDS.1740)
   MetaNetX MNXR48676

3. (R)-Acetoin racemase
   (R)-Acetoin ⇌ (S)-Acetoin  (cytosol)
   Genes: Eggerthella_lenta_W1BHI6.CDS.208_CDS or Eggerthella_lenta_W1BHI6.CDS.208

4. alcohol dehydrogenase (glycerol), EC 1.1.1.1
   D-Glyceraldehyde + H+ + NADH ⇌ Glycerol + NAD+  (cytosol)
   Genes: Eggerthella_lenta_W1BHI6.CDS.2419_CDS or Eggerthella_lenta_W1BHI6.CDS.2419
   MetaNetX MNXR68334

5. alcohol dehydrogenase (butanol), EC 1.1.1.-
   butanol + NAD+ ⇌ Butanal + H+ + NADH  (cytosol)
   Genes: unknown gene and (Eggerthella_lenta_W1BHI6.CDS.1327 or Eggerthella_lenta_W1BHI6.CDS.37 or Eggerthella_lenta_W1BHI6.CDS.37_CDS or Eggerthella_lenta_W1BHI6.CDS.1327_CDS)
   MetaNetX MNXR15352

6. L-Lactate dehydrogenase, irreversible
   2 Ferricytochrome c + L-lactate → 2 Ferrocytochrome C + 2 H+ + Pyruvate  (cytosol)
   Genes: Eggerthella_lenta_W1BHI6.CDS.768_CDS or Eggerthella_lenta_W1BHI6.CDS.768

7. Pyruvate-flavodoxin oxidoreductase (EC 1.2.7.-), EC 1.2.7.1
   Acetyl-CoA + CO2 + Reduced ferredoxin ⇌ CoA + Oxidized ferredoxin + H+ + Pyruvate  (cytosol)
   Genes: (Eggerthella_lenta_W1BHI6.CDS.2037 or Eggerthella_lenta_W1BHI6.CDS.2037_CDS) or (Eggerthella_lenta_W1BHI6.CDS.2035_CDS or Eggerthella_lenta_W1BHI6.CDS.2035) or (Eggerthella_lenta_W1BHI6.CDS.2036_CDS or Eggerthella_lenta_W1BHI6.CDS.2036) or (Eggerthella_lenta_W1BHI6.CDS.1489 or Eggerthella_lenta_W1BHI6.CDS.1489_CDS)
   MetaNetX MNXR84837

8. L-Lactate dehydrogenase (ubiquinone), EC 1.1.2.3
   L-lactate + Ubiquinone-8 → Pyruvate + Ubiquinol-8  (cytosol)
   Genes: Eggerthella_lenta_W1BHI6.CDS.768_CDS or Eggerthella_lenta_W1BHI6.CDS.768
   MetaNetX MNXR55668

9. L-Lactate dehydrogenase (menaquinone), EC 1.1.2.3
   L-lactate + Menaquinone 8 → Menaquinol 8 + Pyruvate  (cytosol)
   Genes: Eggerthella_lenta_W1BHI6.CDS.768_CDS or Eggerthella_lenta_W1BHI6.CDS.768
   MetaNetX MNXR69304

10. phosphoenolpyruvate carboxylase, reversible, EC 4.1.1.31
   H+ + Oxaloacetate + phosphate ⇌ CO2 + H2O + Phosphoenolpyruvate  (cytosol)
   Genes: Eggerthella_lenta_W1BHI6.CDS.3045 or Eggerthella_lenta_W1BHI6.CDS.3045_CDS
   MetaNetX MNXR4381

11. phosphotransacetylase, EC 2.3.1.8
   Acetyl-CoA + phosphate ⇌ Acetyl phosphate + CoA  (cytosol)
   Genes: Eggerthella_lenta_W1BHI6.CDS.436 or Eggerthella_lenta_W1BHI6.CDS.436_CDS
   MetaNetX MNXR4502

12. acetate kinase, EC 2.7.2.1
   Acetate + ATP ⇌ Acetyl phosphate + ADP  (cytosol)
   Genes: Eggerthella_lenta_W1BHI6.CDS.435 or Eggerthella_lenta_W1BHI6.CDS.435_CDS
   MetaNetX MNXR390

13. acylphosphatase (2), EC 3.6.1.7
   Acetyl phosphate + H2O → Acetate + H+ + phosphate  (cytosol)
   Genes: Eggerthella_lenta_W1BHI6.CDS.2889_CDS or Eggerthella_lenta_W1BHI6.CDS.2889
   MetaNetX MNXR461

14. Pyrophosphate:acetate phosphotransferase
   Acetate + Diphosphate → Acetyl phosphate + phosphate  (cytosol)
   Genes: Eggerthella_lenta_W1BHI6.CDS.2573 or Eggerthella_lenta_W1BHI6.CDS.2208 or Eggerthella_lenta_W1BHI6.CDS.2316 or Eggerthella_lenta_W1BHI6.CDS.2573_CDS or Eggerthella_lenta_W1BHI6.CDS.2208_CDS or Eggerthella_lenta_W1BHI6.CDS.2316_CDS
   MetaNetX MNXR8294

15. Hydroxyacylglutathione Hydrolase, EC 3.1.2.6
   H2O + (R)-S-lactoylglutathionate(1-) → Reduced glutathione + H+ + D-lactate  (cytosol)
   Genes: Eggerthella_lenta_W1BHI6.CDS.1158 or Eggerthella_lenta_W1BHI6.CDS.1158_CDS
   Rhea 25248; KEGG R01736; MetaNetX MNXR100353

16. Lactoylglutathione Lyase, EC 4.4.1.5
   Reduced glutathione + methylglyoxal → (R)-S-lactoylglutathionate(1-)  (cytosol)
   Genes: Eggerthella_lenta_W1BHI6.CDS.2808 or Eggerthella_lenta_W1BHI6.CDS.2808_CDS
   Rhea 19072; KEGG R02530; MetaNetX MNXR100355

Subsystem: Pyruvate metabolism